Gut microbiome atlas model msp_0811: Folate biosynthesis
Organism: [Staphylococcus] sp. CAG:324 (metagenomic species pangenome msp_0811)
4 reactions.
The model file names no subsystems; reactions are grouped by the subsystem or pathway that their identifiers have in BiGG, VMH, KEGG or MetaCyc, so a group may be only a fragment of its pathway.

1. Tetrahydrofolate:L-glutamate gamma-ligase (ADP-forming) (rxn00689), EC 6.3.2.17
   ATP + L-Glutamate + Tetrahydrofolate => ADP + Phosphate + H+ + THF-L-glutamate  (cytosol)

2. 7,8-dihydropteroate:L-glutamate ligase (ADP-forming) (rxn01603), EC 6.3.2.12, 6.3.2.17
   ATP + L-Glutamate + Dihydropteroate => ADP + Phosphate + H+ + Dihydrofolate  (cytosol)

3. ATP:2-amino-4-hydroxy-6-hydroxymethyl-7,8-dihydropteridine (rxn02503), EC 2.7.6.3
   ATP + 6-hydroxymethyl dihydropterin => AMP + 2-Amino-4-hydroxy-6-hydroxymethyl-7-8-dihydropteridinediphosphate  (cytosol)

4. 2-Amino-4-hydroxy-6-(erythro-1,2,3-trihydroxypropyl) (rxn03167), EC 3.1.3.1
   3 H2O + 7,8-Dihydroneopterin 3'-triphosphate => 3 Phosphate + 3 H+ + Dihydroneopterin  (cytosol)